KBase model GCF_000092305.1: Phenylalanine, tyrosine and tryptophan biosynthesis
Organism: Methanocaldococcus infernus ME
18 reactions and 15 genes.
The model file names no subsystems; reactions are grouped by the subsystem or pathway that their identifiers have in BiGG, VMH, KEGG or MetaCyc, so a group may be only a fragment of its pathway.

- ATP + Shikimate <=> ADP + H+ + 3-phosphoshikimate in the cytosol. ATP:shikimate 3-phosphotransferase (EC 2.7.1.71), encoded by METIN_RS00700.
- Phosphoenolpyruvate + 3-phosphoshikimate <=> Phosphate + 5-O--1-Carboxyvinyl-3-phosphoshikimate in the cytosol. Phosphoenolpyruvate:3-phosphoshikimate 5-O-(1-carboxyvinyl)-transferase (EC 2.5.1.19), encoded by aroA [METIN_RS01805].
- 5-O--1-Carboxyvinyl-3-phosphoshikimate => Phosphate + Chorismate in the cytosol. 5-O-(1-Carboxyvinyl)-3-phosphoshikimate phosphate-lyase (chorismate-forming) (EC 4.2.3.5), encoded by aroC [METIN_RS03600].
- L-Glutamine + Chorismate => Pyruvate + L-Glutamate + H+ + Anthranilate in the cytosol. Chorismate pyruvate-lyase (amino-accepting) (EC 4.1.3.27), encoded by METIN_RS00945 and trpE [METIN_RS05335].
- Anthranilate + PRPP => PPi + H+ + N-5-phosphoribosyl-anthranilate in the cytosol. N-(5-Phospho-D-ribosyl)anthranilate:pyrophosphate phosphoribosyl-transferase (EC 2.4.2.18), encoded by trpD [METIN_RS01435].
- N-5-phosphoribosyl-anthranilate <=> 1-(2-carboxyphenylamino)-1-deoxyribulose 5-phosphate in the cytosol. N-(5-Phospho-beta-D-ribosyl)anthranilate ketol-isomerase (EC 5.3.1.24), encoded by METIN_RS05060.
- H+ + 1-(2-carboxyphenylamino)-1-deoxyribulose 5-phosphate => H2O + CO2 + Indoleglycerol phosphate in the cytosol. 1-(2-Carboxyphenylamino)-1-deoxy-D-ribulose-5-phosphate carboxy-lyase(cyclizing) (EC 4.1.1.48), encoded by METIN_RS01960.
- Indoleglycerol phosphate <=> Glyceraldehyde3-phosphate + indol in the cytosol. (1S,2R)-1-C-(indol-3-yl)glycerol 3-phosphate D-glyceraldehyde-3-phosphate-lyase (EC 4.1.2.8, 4.2.1.20), encoded by trpA [METIN_RS01670] and trpB [METIN_RS05610].
- L-Serine + indol => H2O + L-Tryptophan in the cytosol. L-serine hydro-lyase (adding indole; L-tryptophan-forming) (EC 4.2.1.122, 4.2.1.20), encoded by trpA [METIN_RS01670] and trpB [METIN_RS05610].
- NH3 + Chorismate => H2O + Pyruvate + H+ + Anthranilate in the cytosol. chorismate pyruvate-lyase (amino-accepting; anthranilate-forming) (EC 4.1.3.27), encoded by trpE [METIN_RS05335] and METIN_RS00945.
- Chorismate => Prephenate in the cytosol. Chorismate pyruvatemutase (EC 5.4.99.5), no gene assigned.
- NAD + Prephenate => NADH + CO2 + p-hydroxyphenylpyruvate in the cytosol. Prephenate:NAD+ oxidoreductase(decarboxylating) (EC 1.3.1.12), encoded by METIN_RS00965.
- NADP + Prephenate => NADPH + CO2 + p-hydroxyphenylpyruvate in the cytosol. Prephenate:NADP+ oxidoreductase(decarboxylating) (EC 1.3.1.13), encoded by METIN_RS00965.
- H+ + Prephenate => H2O + CO2 + Phenylpyruvate in the cytosol. prephenate hydro-lyase (decarboxylating; phenylpyruvate-forming) (EC 4.2.1.51, 4.2.1.91), encoded by pheA [METIN_RS01765].
- NADP + Shikimate <=> NADPH + H+ + 3-Dehydroshikimate in the cytosol. Shikimate:NADP+ 3-oxidoreductase (EC 1.1.1.25, 1.1.1.282), encoded by aroE [METIN_RS03265].
- H2O + Phosphoenolpyruvate + D-Erythrose4-phosphate => Phosphate + DAHP in the cytosol. Phosphoenolpyruvate:D-erythrose-4-phosphate C-(1-carboxyvinyl)transferase (phosphate hydrolysing, 2-carboxy-2-oxoethyl-forming) (EC 2.5.1.54, 4.1.2.15), no gene assigned.
- DAHP => Phosphate + 5-Dehydroquinate in the cytosol. 2-Dehydro-3-deoxy-D-arabino-heptonate 7-phosphate phosphate-lyase (cyclyzing) (EC 4.2.3.4), encoded by METIN_RS04635.
- 5-Dehydroquinate => H2O + 3-Dehydroshikimate in the cytosol. 3-Dehydroquinate hydro-lyase (EC 4.2.1.10), encoded by aroD [METIN_RS06185].

Genes: trpA, trpB, METIN_RS00700, METIN_RS00965, METIN_RS04635, METIN_RS00945, trpE, aroE, pheA, aroC, METIN_RS05060, trpD, aroA, aroD, METIN_RS01960